A KEGG organism pathway
Organism: Indicator indicator (greater honeyguide) (Eukaryotes > Animals > Birds > other Telluraves)
Projected from a reference pathway through KEGG orthologs, so not all of it need apply to this organism.
Only part of this genome's gene assignments is listed here.

## Reactions
  (R)-4'-Phosphopantothenoyl-L-cysteine => Pantetheine 4'-phosphate. (R)-4'-Phosphopantothenoyl-L-cysteine <=> Pantetheine 4'-phosphate + CO2 (R03269, EC 4.1.1.36). Catalysed by phosphopantothenoylcysteine decarboxylase: PPCDC (128972199).
  Pantothenate => D-4'-Phosphopantothenate. ATP + Pantothenate <=> ADP + D-4'-Phosphopantothenate (R03018, EC 2.7.1.33). Catalysed by type II pantothenate kinase: PANK1 (128967933), PANK3 (128972821), PANK2 (128974781).
  Pantetheine 4'-phosphate <=> Dephospho-CoA. Dephospho-CoA + H2O <=> Pantetheine 4'-phosphate + AMP (R03036, EC 3.6.1.9). Catalysed by ectonucleotide pyrophosphatase/phosphodiesterase family member 1/3: ENPP3 (128976070), ENPP1 (128976071).
  CoA + Apo-[acyl-carrier protein] => Acyl-carrier protein + Adenosine 3',5'-bisphosphate. CoA + Apo-[acyl-carrier protein] <=> Adenosine 3',5'-bisphosphate + Acyl-carrier protein (R01625, EC 2.7.8.-). Catalysed by 4'-phosphopantetheinyl transferase: AASDHPPT (128966913).
  5,6-Dihydrouracil <=> Uracil. 5,6-Dihydrouracil + NADP+ <=> Uracil + NADPH + H+ (R00978, EC 1.3.1.2). Catalysed by dihydropyrimidine dehydrogenase (NADP+): DPYD (128969685).
  3-Ureidopropionate => beta-Alanine. 3-Ureidopropionate + H2O <=> beta-Alanine + CO2 + Ammonia (R00905, EC 3.5.1.6). Catalysed by beta-ureidopropionase: UPB1 (128975879).
  Pantetheine => Pantetheine 4'-phosphate. ATP + Pantetheine <=> ADP + Pantetheine 4'-phosphate (R02971, EC 2.7.1.33). Catalysed by type II pantothenate kinase: PANK1, PANK3, PANK2.
  N-((R)-Pantothenoyl)-L-cysteine => (R)-4'-Phosphopantothenoyl-L-cysteine. ATP + N-((R)-Pantothenoyl)-L-cysteine <=> ADP + (R)-4'-Phosphopantothenoyl-L-cysteine (R04391, EC 2.7.1.33). Catalysed by type II pantothenate kinase: PANK1, PANK3, PANK2.

Name of this pathway: Pantothenate and CoA biosynthesis - Indicator indicator (greater honeyguide)
KEGG pathway iin00770
Class: Metabolism > Metabolism of cofactors and vitamins
